FAD biosynthesis in Microbispora triticiradicis

Class: Cofactor biosynthesis. Proteins placed by automatic annotation (unreviewed entries).

Sub-pathway: FAD from FMN
Step 1 of 1: FAD synthase (EC 2.7.7.2); riboflavin kinase (EC 2.7.1.26). Genes: FED44_18805 (A0A5R8Z047)
  FMN + ATP + H(+) = FAD + diphosphate [RHEA:17237]
  riboflavin + ATP = FMN + ADP + H(+) [RHEA:14357]
